Organism: Vibrio superstes NBRC 103154. Proteins placed by automatic annotation (unreviewed entries).

Sub-pathway: glycine from L-serine
Step 1 of 1: glycine hydroxymethyltransferase (EC 2.1.2.1). Genes: glyA (VSU01S_24750, A0A511QSC3)
  (6R)-5,10-methylene-5,6,7,8-tetrahydrofolate + glycine + H2O = (6S)-5,6,7,8-tetrahydrofolate + L-serine [RHEA:15481]

Pathway: glycine biosynthesis (amino-acid biosynthesis) in Vibrio superstes NBRC 103154.
